Reactions with no subsystem in Corynebacterium pseudodiphtheriticum ERR2221235
Subsystem of AGORA2 Corynebacterium pseudodiphtheriticum ERR2221235, a genome-scale metabolic model of Corynebacterium pseudodiphtheriticum ERR2221235, version 2.01. It holds 19 reactions and 21 genes.

- ADP [cytosol] + 4 H+ [extracellular space] + phosphate [cytosol] => ATP [cytosol] + H2O [cytosol] + 3 H+ [cytosol]. ATP synthase (four protons for one ATP) (EC 3.6.3.14), encoded by ERR2221235.contigs.RAST.CDS.1874 and unknown gene and ERR2221235.contigs.RAST.CDS.1872 and ERR2221235.contigs.RAST.CDS.1871 and unknown gene and ERR2221235.contigs.RAST.CDS.1875 and unknown gene and ERR2221235.contigs.RAST.CDS.1873 and unknown gene.
- 2 Ferrocytochrome C + 2 H+ + 0.5 O2 => 2 Ferricytochrome c + H2O in the cytosol. cytochrome-c oxidase (2 protons) (EC 1.9.3.1), encoded by ERR2221235.contigs.RAST.CDS.981 or ERR2221235.contigs.RAST.CDS.1214 or ERR2221235.contigs.RAST.CDS.979.
- 2 Ferrocytochrome C [cytosol] + 6 H+ [cytosol] + 0.5 O2 [cytosol] => 2 Ferricytochrome c [cytosol] + H2O [cytosol] + 4 H+ [extracellular space]. cytochrome-c oxidase (H+/e- = 2) (EC 1.9.3.1), encoded by ERR2221235.contigs.RAST.CDS.1214 and ERR2221235.contigs.RAST.CDS.979 and unknown gene and ERR2221235.contigs.RAST.CDS.981.
- 2 H+ [cytosol] + 0.5 O2 [cytosol] + Ubiquinol-8 [cytosol] => H2O [cytosol] + 2 H+ [extracellular space] + Ubiquinone-8 [cytosol]. cytochrome oxidase bd (ubiquinol-8: 2 protons) (EC 1.10.3.14), encoded by unknown genes and ERR2221235.contigs.RAST.CDS.497) or (ERR2221235.contigs.RAST.CDS.977 and ERR2221235.contigs.RAST.CDS.976 and unknown genes.
- Formate [cytosol] + 3 H+ [cytosol] + Ubiquinone-8 [cytosol] => CO2 [cytosol] + 2 H+ [extracellular space] + Ubiquinol-8 [cytosol]. formate dehydrogenase (quinone-8: 2 protons) (EC 1.1.5.6), encoded by unknown genes and (ERR2221235.contigs.RAST.CDS.1130 or ERR2221235.contigs.RAST.CDS.1129) and unknown gene and ERR2221235.contigs.RAST.CDS.1131 and unknown gene.
- Reduced FMN + Isethionic acid + O2 => FMN + glycolaldehyde + H2O + H+ + Sulfite in the cytosol. FMNH2-dependent monooxygenase (EC 1.14.14.5), encoded by ERR2221235.contigs.RAST.CDS.1112.
- Reduced FMN + methanesulfonate + O2 => formaldehyde + FMN + H2O + H+ + Sulfite in the cytosol. FMNH2-dependent monooxygenase (methanesulfonate) (EC 1.14.14.34, 1.14.14.5, 1.14.14.), encoded by ERR2221235.contigs.RAST.CDS.1112.
- ethanesulfonate + Reduced FMN + O2 => Acetaldehyde + FMN + H2O + H+ + Sulfite in the cytosol. FMNH2-dependent monooxygenase (ethanesulfonate), encoded by ERR2221235.contigs.RAST.CDS.1112.
- butanesulfonate + Reduced FMN + O2 => Butanal + FMN + H2O + H+ + Sulfite in the cytosol. FMNH2-dependent monooxygenase (butanesulfonate) (EC 1.14.14.5), encoded by ERR2221235.contigs.RAST.CDS.1112.
- Reduced FMN + hexanesulfonate + O2 => FMN + H2O + H+ + hexanal + Sulfite in the cytosol. FMN-dependent monooxygenase (hexanesulfonate), encoded by ERR2221235.contigs.RAST.CDS.1112.
- Reduced FMN + O2 + sulfoacetate => FMN + glyoxylate + H2O + H+ + Sulfite in the cytosol. FMNH2-dependent monooxygenase (sulfoacetate), encoded by ERR2221235.contigs.RAST.CDS.1112.
- Reduced ferredoxin + NADP+ <=> Oxidized ferredoxin + H+ + NADPH in the cytosol. ferredoxin oxidoreductase (EC 1.18.1.2), encoded by ERR2221235.contigs.RAST.CDS.1682.
- H+ + NADH + Ubiquinone-8 => NAD+ + Ubiquinol-8 in the cytosol. NADH dehydrogenase (ubiquinone-8 ) (EC 1.6.5.3), encoded by ERR2221235.contigs.RAST.CDS.2041.
- 2-Demethylmenaquinone 8 + H+ + NADH => 2-Demethylmenaquinol 8 + NAD+ in the cytosol. NADH dehydrogenase (demethylmenaquinone-8 & 0 protons) (EC 1.6.5.3), encoded by ERR2221235.contigs.RAST.CDS.2041.
- 2 H+ [cytosol] + Nitrate [cytosol] + Ubiquinol-8 [cytosol] => H2O [cytosol] + 2 H+ [extracellular space] + Nitrite [cytosol] + Ubiquinone-8 [cytosol]. Nitrate reductase (Ubiquinol-8) (EC 1.7.99.4), encoded by ERR2221235.contigs.RAST.CDS.1630 and ERR2221235.contigs.RAST.CDS.1633 and ERR2221235.contigs.RAST.CDS.1631 and ERR2221235.contigs.RAST.CDS.1632.
- 2 H+ [cytosol] + Menaquinol 8 [cytosol] + 0.5 O2 [cytosol] => H2O [cytosol] + 2 H+ [extracellular space] + Menaquinone 8 [cytosol]. cytochrome oxidase bd (menaquinol-8: 2 protons) (EC 1.10.3.12), encoded by ERR2221235.contigs.RAST.CDS.976 or ERR2221235.contigs.RAST.CDS.977 or ERR2221235.contigs.RAST.CDS.497.
- H+ + Menaquinone 8 + NADH => Menaquinol 8 + NAD+ in the cytosol. NADH dehydrogenase (menaquinone-8 & 0 protons) (EC 1.6.5.3), encoded by ERR2221235.contigs.RAST.CDS.2041.
- 2 H+ [cytosol] + Menaquinol 8 [cytosol] + Nitrate [cytosol] => H2O [cytosol] + 2 H+ [extracellular space] + Menaquinone 8 [cytosol] + Nitrite [cytosol]. Nitrate reductase (Menaquinol-8) (EC 1.7.99.4), encoded by ERR2221235.contigs.RAST.CDS.1630 and ERR2221235.contigs.RAST.CDS.1633 and ERR2221235.contigs.RAST.CDS.1631 and ERR2221235.contigs.RAST.CDS.1632.
- 0.0030965 10-Formyltetrahydrofolate + 0.0030965 2-Demethylmenaquinone 8 + 0.0030965 5-Methyltetrahydrofolate + 0.0030965 acyl carrier protein + 0.025011 Peptidoglycan polymer (n subunits) + 0.0030965 Adenosylcobalamin + 0.42793 L-alanine + 0.0030965 S-Adenosyl-L-methionine + 0.2467 L-arginine + 0.20083 L-asparagine + 0.20083 L-aspartate + 40.1102 ATP + 0.0030965 calcium(2+) + 0.0030965 Chloride + 0.010648 cardiolipin (tetraoctadecanoyl, n-C18:0) + 0.010648 cardiolipin (14-methyl-hexadecanoyl, anteiso-C17) + 0.010648 cardiolipin (15-methyl-hexadecanoyl, iso-C17) + 0.0030965 CoA + 0.0030965 Co2+ + 0.084104 CTP + 0.0030965 Cu2+ + 0.076147 L-cysteine + 0.013926 dATP + 0.018113 dCTP + 0.018113 dGTP + DNA replication + 0.013926 dTTP + 0.0030965 FAD + 0.0030965 Fe2+ + 0.0030965 Fe3+ + 0.21909 L-glutamine + 0.21909 L-glutamate + 0.50987 Glycine + 0.001806 glycerol teichoic acid (n=45), linked, unsubstituted + 0.001806 glycerol teichoic acid (n=45), linked, D-ala substituted + 0.001806 glycerol teichoic acid (n=45), linked, glucose substituted + 0.0030965 Reduced glutathione + 0.13541 GTP + 35.5403 H2O + 0.079264 L-histidine + 0.2418 L-isoleucine + 0.0030965 potassium + 0.37539 L-leucine + 0.28544 L-lysine + 0.1278 L-methionine + 0.0030965 magnesium + 0.0030965 Mn2+ + 0.0030965 Menaquinone 8 + 0.0030965 NAD+ + 0.0030965 NADP+ + 0.010648 phosphatidylethanolamine (dioctadecanoyl, n-C18:0) + 0.010648 Phosphatidylethanolamine (14-methyl-hexadecanoyl, anteiso-C17) + 0.010648 Phosphatidylethanolamine (15-methyl-hexadecanoyl, iso-C17) + 0.010648 Phosphatidylglycerol (dioctadecanoyl, n-C18:0) + 0.010648 Phosphatidylglycerol (14-methyl-hexadecanoyl, anteiso-C17) + 0.010648 Phosphatidylglycerol (15-methyl-hexadecanoyl, iso-C17) + 0.15452 L-phenylalanine + 0.0030965 Protoheme + 0.18435 L-proline + Protein biosynthesis + 0.0030965 Putrescine + 0.0030965 Pyridoxal 5-phosphate + 0.0030965 Ubiquinone-8 + 0.0030965 Riboflavin + RNA transcription + 0.17946 L-serine + 0.0030965 Siroheme + 0.0030965 sulfate + 0.0030965 Spermidine + 0.001885 minor teichoic acid (acetylgalactosamine glucose phosphate, n=30) + 0.0030965 5,6,7,8-Tetrahydrofolate + 0.0030965 Thiamine diphosphate + 0.21107 L-threonine + 0.047202 L-tryptophan + 0.12068 L-tyrosine + 0.025011 Undecaprenyl diphosphate + 0.090832 UTP + 0.35223 L-valine + 0.0030965 Zinc => 0.025011 Peptidoglycan polymer (n-1 subunits) + 40 ADP + 0.0030965 apoprotein + Produced biomass + 0.0030965 Cobinamide + 0.0030965 5,6-Dimethylbenzimidazole + 40 H+ + 39.9969 phosphate + 0.4846 Diphosphate in the cytosol. bio1, no gene assigned.